Protein ubiquitination in Eubucco bourcierii

Class: Protein modification. Proteins placed by automatic annotation (unreviewed entries).

Member: non-specific serine/threonine protein kinase (EC 2.7.11.1). Genes: Dcaf1 (EUBBOU_R03360, A0A7K8XB80)
  L-seryl-[protein] + ATP = O-phospho-L-seryl-[protein] + ADP + H(+) [RHEA:17989]
  L-threonyl-[protein] + ATP = O-phospho-L-threonyl-[protein] + ADP + H(+) [RHEA:46608]
Member: small monomeric GTPase (EC 3.6.5.2). Genes: Rab40c (EUBBOU_R12442, A0A7K8X0M8), Rab40b (EUBBOU_R10368, A0A7K8XCM0)
  GTP + H2O = GDP + phosphate + H(+) [RHEA:19669]
Other members. Genes: Spop (EUBBOU_R12668, A0A7K8X2A9), Uba1_0 (EUBBOU_R14657, A0A7K8X319), Rnf2 (EUBBOU_R03800, A0A7K8X3C5), Asb2 (EUBBOU_R02700, A0A7K8X3D0), Asb5 (EUBBOU_R09717, A0A7K8X3K1), Cul4a (EUBBOU_R01901, A0A7K8X3N4), Klhl15 (EUBBOU_R11251, A0A7K8X3P7), Cbll1 (EUBBOU_R09647, A0A7K8X463), Ubac1 (EUBBOU_R00465, A0A7K8X464), Rnf138 (EUBBOU_R09263, A0A7K8X4H2), Nedd4l (EUBBOU_R02568, A0A7K8X4N3), Tiparp (EUBBOU_R08478, A0A7K8X4P8), Dtx3l_0 (EUBBOU_R03150, A0A7K8X572), Klhl17 (EUBBOU_R00690, A0A7K8X5Q8), Klhl3 (EUBBOU_R12277, A0A7K8X5W9), Rnf125 (EUBBOU_R15727, A0A7K8X6D5), Klhl22 (EUBBOU_R00888, A0A7K8X6X1), Dcaf13 (EUBBOU_R06524, A0A7K8X700), Ubr1 (EUBBOU_R02727, A0A7K8X7A8), Znrf3 (EUBBOU_R14329, A0A7K8X7I9), Nedd4 (EUBBOU_R06412, A0A7K8X7U9), Hecw1 (EUBBOU_R09221, A0A7K8X947), Uba6 (EUBBOU_R05559, A0A7K8XA26), Asb6 (EUBBOU_R04807, A0A7K8XAF5), Cbl (EUBBOU_R05068, A0A7K8XB21), Asb1 (EUBBOU_R05527, A0A7K8XB69), Ddb1 (EUBBOU_R03568, A0A7K8XBF7), Socs2 (EUBBOU_R05380, A0A7K8XBH2), Rnf43 (EUBBOU_R08644, A0A7K8XBT6), Asb14 (EUBBOU_R13978, A0A7K8XBU5), Cul4b (EUBBOU_R08974, A0A7K8XCF9), Spsb4 (EUBBOU_R07133, A0A7K8XD15), Socs3 (EUBBOU_R10384, A0A7K8XD77), Ube4a (EUBBOU_R03104, A0A7K8XDX2), Rnf146 (EUBBOU_R02801, A0A7K8XEA8), Mib1 (EUBBOU_R04374, A0A7K8XEX0), Dtx1 (EUBBOU_R11431, A0A7K8XF03), Rbck1 (EUBBOU_R14345, A0A7K8XF59), Ubr2 (EUBBOU_R07386, A0A7K8XFP6), Asb13 (EUBBOU_R07735, A0A7K8XGL8), Socs6 (EUBBOU_R05899, A0A7K8XGP4), Anapc2 (EUBBOU_R05793, A0A7K8XGU0), Anapc16 (EUBBOU_R10868, A0A7K8XH77), Trip12 (EUBBOU_R14371, A0A7K8XI39), Fbxo31 (EUBBOU_R13911, A0A7K8XID3), Socs4 (EUBBOU_R09626, A0A7K8XIV9), Asb10 (EUBBOU_R00501, A0A7K8XJ10), Asb15 (EUBBOU_R09183, A0A7K8XJ68), Klhl36 (EUBBOU_R12639, A0A7K8XJM5), Fbxo43 (EUBBOU_R00392, A0A7K8XK88), Rad18 (EUBBOU_R06915, A0A7K8XKU7), Rnf152 (EUBBOU_R12931, A0A7K8XLH4), Cul3 (EUBBOU_R09290, A0A7K8XLU1), Prpf19 (EUBBOU_R07298, A0A7K8XLZ2), Rnf114 (EUBBOU_R06024, A0A7K8XM43), Siah2 (EUBBOU_R01666, A0A7K8XMB5), March4 (EUBBOU_R07925, A0A7K8XMV7), Fbxo5 (EUBBOU_R00884, A0A7K8XNY4), Socs5 (EUBBOU_R11505, A0A7K8XPE9), Asb11 (EUBBOU_R10654, A0A7K8XQ55), Asb9 (EUBBOU_R10646, A0A7K8XQU4), Siah1 (EUBBOU_R10800, A0A7K8XRL9), Cish (EUBBOU_R00331, A0A7K8XRQ1), Crbn (EUBBOU_R02513, A0A7K8XSN0), Rnf166 (EUBBOU_R00544, A0A7K8XSX1), Dtx3l_1 (EUBBOU_R11971, A0A7K8XTC6), Neurl2 (EUBBOU_R09044, A0A7K8XTI4), Rnf182_0 (EUBBOU_R13552, A0A7K8XTU3), Asb16 (EUBBOU_R14634, A0A7K8XTU8), Asb3 (EUBBOU_R06555, A0A7K8XUF0), Asb18 (EUBBOU_R01145, A0A7K8XUQ7), Kctd21 (EUBBOU_R14265, A0A7K8XUQ9), Wsb1 (EUBBOU_R06233, A0A7K8XV92), Sh3rf1 (EUBBOU_R09815, A0A7K8XVJ7), Siah3 (EUBBOU_R13155, A0A7K8XVZ6), Hectd1 (EUBBOU_R11089, A0A7K8XX90), Ltn1_0 (EUBBOU_R00805, A0A7K8XY08), Socs1_1 (EUBBOU_R03665, A0A7K8XY48), Fbxo32 (EUBBOU_R04770, A0A7K8XYG2), Fbxo25 (EUBBOU_R05694, A0A7K8XZJ5), Ltn1_1 (EUBBOU_R00806, A0A7K8XZY7), Mycbp2_1 (EUBBOU_R04396, A0A7K8Y013), Mylip (EUBBOU_R13000, A0A7K8Y0I0), Smurf1 (EUBBOU_R03533, A0A7K8Y173), Fbxo45 (EUBBOU_R03082, A0A7K8Y1F8), Dtx4 (EUBBOU_R13965, A0A7K8Y1J8), Mkrn1_1 (EUBBOU_R10855, A0A7K8Y1Y7), Spsb1 (EUBBOU_R01572, A0A7K8Y221), Ube4b (EUBBOU_R01549, A0A7K8Y2N5), Asb7 (EUBBOU_R01618, A0A7K8Y334), Sh3rf3 (EUBBOU_R04676, A0A7K8Y3A1), Asb12 (EUBBOU_R09016, A0A7K8Y4A8), Traf6 (EUBBOU_R08407, A0A7K8Y4S8), Asb4 (EUBBOU_R01914, A0A7K8Y5B6), Cblb (EUBBOU_R02952, A0A7K8Y5C6), Klhl25 (EUBBOU_R11299, A0A7K8Y5E4), Rnf185 (EUBBOU_R13338, A0A7K8Y5H4), Spsb3 (EUBBOU_R00362, A0A7K8Y5H8), Rnf182_1 (EUBBOU_R05287, A0A7K8Y5Z8), Dtx3 (EUBBOU_R14721, A0A7K8Y675)
